One subsystem of EMBL GEMs Roseobacter denitrificans OCh 114, a genome-scale metabolic model of Roseobacter denitrificans OCh 114: 12 reactions and 12 genes.
The model file names no subsystems; reactions are grouped by the subsystem or pathway that their identifiers have in BiGG, VMH, KEGG or MetaCyc, so a group may be only a fragment of its pathway.

1. Acetate kinase, EC 2.7.2.15
   Acetate + ATP ⇌ Acetyl phosphate + ADP  (cytosol)
   Genes: WP_011569905.1

2. Phosphotransacetylase, EC 2.3.1.8
   Acetyl-CoA + Phosphate ⇌ Acetyl phosphate + CoA  (cytosol)
   Genes: WP_011567120.1

3. Acetyl-CoA synthetase, EC 6.2.1.1
   Acetate + ATP + CoA → Acetyl-CoA + AMP + Diphosphate  (cytosol)
   Genes: WP_011567395.1 or WP_011568525.1

4. Acetaldehyde dehydrogenase (acetylating), EC 1.2.1.10
   Acetaldehyde + CoA + NAD+ ⇌ Acetyl-CoA + H+ + NADH  (cytosol)
   Genes: WP_011569058.1

5. Acetaldehyde dehydrogenase
   Acetyl-CoA + 2 H+ + 2 NADH → CoA + Ethanol + 2 NAD+  (cytosol)
   Genes: WP_011569058.1

6. Alcohol dehydrogenase (ethanol), EC 1.1.1.71
   Ethanol + NAD+ ⇌ Acetaldehyde + H+ + NADH  (cytosol)
   Genes: WP_011568383.1 or WP_011568489.1 or WP_011569058.1 or WP_011569881.1

7. Alcohol dehydrogenase  reverse rxn  acetaldehyde   ethanol, EC 1.1.1.71
   Acetaldehyde + H+ + NADH → Ethanol + NAD+  (cytosol)
   Genes: WP_011568383.1 or WP_011568489.1 or WP_011569058.1

8. Aldose reductase (acetol)
   Acetol + H+ + NADPH → (S)-Propane-1,2-diol + NADP+  (cytosol)

9. D-Lactaldehyde NAD+ oxidoreductase (glutathione-formylating)
   Reduced glutathione + D-Lactaldehyde + NAD+ ⇌ H+ + (R)-S-Lactoylglutathione + NADH  (cytosol)
   Genes: WP_011569881.1

10. D-lactate dehydrogenase, EC 1.1.1.28
   D-Lactate + NAD+ ⇌ H+ + NADH + Pyruvate  (cytosol)
   Genes: WP_011566432.1

11. Pyruvate flavodoxin oxidoreductase, EC 1.2.7.-, 1.2.7.1
   CoA + H+ + Pyruvate + Flavodoxin (oxidized) - obsolete → Acetyl-CoA + CO2 + Flavodoxin (reduced) - obsolete  (cytosol)
   Genes: WP_011569443.1 and WP_011569996.1

12. Oxaloacetate decarboxylase, EC 4.1.1.3
   H+ + Oxaloacetate → CO2 + Pyruvate  (cytosol)
   Genes: WP_011569020.1

Genes: WP_011569058.1, WP_011569905.1, WP_011567395.1, WP_011568525.1, WP_011568383.1, WP_011568489.1, WP_011569881.1, WP_011566432.1, WP_011569020.1, WP_011569443.1, WP_011569996.1, WP_011567120.1

Subsystem: Pyruvate metabolism